L-arginine biosynthesis in Puniceibacterium sediminis

Class: Amino-acid biosynthesis. Proteins placed by automatic annotation (unreviewed entries).

Sub-pathway: N(2)-acetyl-L-ornithine from L-glutamate
Step 1 of 4: amino-acid N-acetyltransferase (EC 2.3.1.1); glutamate N-acetyltransferase (EC 2.3.1.35). Genes: argJ (SAMN06265370_103255, A0A238VX25)
  L-glutamate + acetyl-CoA = N-acetyl-L-glutamate + CoA + H(+) [RHEA:24292]
  N(2)-acetyl-L-ornithine + L-glutamate = N-acetyl-L-glutamate + L-ornithine [RHEA:15349]
Step 2 of 4: acetylglutamate kinase (EC 2.7.2.8). Genes: argB (SAMN06265370_10981, A0A238X682)
  N-acetyl-L-glutamate + ATP = N-acetyl-L-glutamyl 5-phosphate + ADP [RHEA:14629]
Step 3 of 4: N-acetyl-gamma-glutamyl-phosphate reductase (EC 1.2.1.38). Genes: argC (SAMN06265370_104131, A0A238W4Q0)
  N-acetyl-L-glutamate 5-semialdehyde + phosphate + NADP(+) = N-acetyl-L-glutamyl 5-phosphate + NADPH + H(+) [RHEA:21588]
Step 4 of 4: acetylornithine transaminase (EC 2.6.1.11). Genes: argD (SAMN06265370_11378, A0A238XWB2)
  N(2)-acetyl-L-ornithine + 2-oxoglutarate = N-acetyl-L-glutamate 5-semialdehyde + L-glutamate [RHEA:18049]

Sub-pathway: carbamoyl phosphate from bicarbonate
Step 1 of 1: carbamoyl-phosphate synthase (glutamine-hydrolyzing) (EC 6.3.5.5). Genes: carA (SAMN06265370_10563, A0A238WC60)
  hydrogencarbonate + L-glutamine + 2 ATP + H2O = carbamoyl phosphate + L-glutamate + 2 ADP + phosphate + 2 H(+) [RHEA:18633]
  L-glutamine + H2O = L-glutamate + NH4(+) [RHEA:15889]
Step 1 of 1: carbamoyl-phosphate synthase (glutamine-hydrolyzing) (EC 6.3.5.5); carbamoyl-phosphate synthase (ammonia) (EC 6.3.4.16). Genes: carB (SAMN06265370_12531, A0A238Z7H2)
  hydrogencarbonate + L-glutamine + 2 ATP + H2O = carbamoyl phosphate + L-glutamate + 2 ADP + phosphate + 2 H(+) [RHEA:18633]
  hydrogencarbonate + NH4(+) + 2 ATP = carbamoyl phosphate + 2 ADP + phosphate + 2 H(+) [RHEA:18029]

Sub-pathway: L-arginine from L-ornithine and carbamoyl phosphate
Step 2 of 3: argininosuccinate synthase (EC 6.3.4.5). Genes: argG (SAMN06265370_10345, A0A238VTI2)
  L-citrulline + L-aspartate + ATP = 2-(N(omega)-L-arginino)succinate + AMP + diphosphate + H(+) [RHEA:10932]
Step 3 of 3: argininosuccinate lyase (EC 4.3.2.1). Genes: argH (SAMN06265370_103145, A0A238VTP1)
  2-(N(omega)-L-arginino)succinate = fumarate + L-arginine [RHEA:24020]
